Glycerophospholipid metabolism in Proteus vulgaris CSUR P1868 (part 1 of 2)
Subsystem of AGORA2 Proteus vulgaris CSUR P1868, a genome-scale metabolic model of Proteus vulgaris CSUR P1868, version 2.01. It holds 184 reactions and 35 genes.
Reactions are grouped by the subsystem they have in other AGORA2 strains.

1. 1,3-propanediol dehydrogenase, reversible, EC 1.1.1.202
   3-Hydroxypropanal + H+ + NADH ⇌ Propane-1,3-diol + NAD+  (cytoplasm)
   Genes: Proteus_vulgaris_CSUR_P1868__.RAST.CDS.120

2. 14-methyl-hexa-decanoyl-ACP[acyl-carrier-protein] transferase, EC 2.3.1.180
   14-methyl-hexa-decanoyl-ACP + CoA ⇌ acyl carrier protein + fa12coa,Anteiso-C17:0 CoA Anteisoheptadecanoyl-CoA  (cytoplasm)
   Genes: Proteus_vulgaris_CSUR_P1868__.RAST.CDS.2407

3. 2-methylbutanoyl-CoA[acyl-carrier-protein] transferase, EC 2.3.1.180
   2-methylbutanoyl-CoA(4-) + acyl carrier protein ⇌ 2-methylbutanoyl-ACP,2-methylbutyryl-ACP + CoA  (cytoplasm)
   Genes: Proteus_vulgaris_CSUR_P1868__.RAST.CDS.2407

4. 12-methyl-tetra-decanoyl-ACP[acyl-carrier-protein] transferase, EC 2.3.1.180
   12-methyl-tetra-decanoyl-ACP + CoA ⇌ acyl carrier protein + fa4coa,Anteiso-C15:0 CoA Anteisopentadecanoyl-CoA  (cytoplasm)
   Genes: Proteus_vulgaris_CSUR_P1868__.RAST.CDS.2407

5. 2-methylpropionyl-CoA[acyl-carrier-protein] transferase, EC 2.3.1.180
   acyl carrier protein + isobutyryl-CoA(4-) ⇌ 2-methylpropionyl-ACP,isobutyryl-ACP + CoA  (cytoplasm)
   Genes: Proteus_vulgaris_CSUR_P1868__.RAST.CDS.2407

6. 14-methyl-pentadecanoyl-ACP[acyl-carrier-protein] transferase, EC 2.3.1.180
   14-methyl-pentadecanoyl-ACP + CoA ⇌ acyl carrier protein + fa6coa,Iso-C16:0 CoA Isohexadecanoyl-CoA  (cytoplasm)
   Genes: Proteus_vulgaris_CSUR_P1868__.RAST.CDS.2407

7. 15-methyl-hexa-decanoyl-ACP[acyl-carrier-protein] transferase, EC 2.3.1.180
   15-methyl-hexa-decanoyl-ACP + CoA ⇌ acyl carrier protein + fa11coa, Iso-C17:0 CoA Isoheptadecanoyl-CoA  (cytoplasm)
   Genes: Proteus_vulgaris_CSUR_P1868__.RAST.CDS.2407

8. 13-methyl-tetra-decanoyl-ACP[acyl-carrier-protein] transferase, EC 2.3.1.180
   13-methyl-tetra-decanoyl-ACP + CoA ⇌ acyl carrier protein + fa3coa,Iso-C15:0 CoA Isopentadecanoyl-CoA  (cytoplasm)
   Genes: Proteus_vulgaris_CSUR_P1868__.RAST.CDS.2407

9. 12-methyl-tridecanoyl-ACP[acyl-carrier-protein] transferase, EC 2.3.1.180
   12-methyl-tridecanoyl-ACP + CoA ⇌ acyl carrier protein + fa1coa,Iso-C14:0 CoA Isotetradecanoyl-CoA  (cytoplasm)
   Genes: Proteus_vulgaris_CSUR_P1868__.RAST.CDS.2407

10. 3-methylbutanoyl-CoA[acyl-carrier-protein] transferase, EC 2.3.1.180
   acyl carrier protein + Isovaleryl-CoA ⇌ 3-methylbutanoyl-ACP,isovaleryl-ACP + CoA  (cytoplasm)
   Genes: Proteus_vulgaris_CSUR_P1868__.RAST.CDS.2407

11. hexadecanoyl-ACP[acyl-carrier-protein] transferase, EC 2.3.1.180
   CoA + Palmitoyl-ACP (n-C16:0ACP) ⇌ acyl carrier protein + Palmitoyl-CoA (n-C16:0CoA)  (cytoplasm)
   Genes: Proteus_vulgaris_CSUR_P1868__.RAST.CDS.2407

12. stearyl-ACP[acyl-carrier-protein] transferase, EC 2.3.1.180
   CoA + Octadecanoyl-ACP (n-C18:0ACP) ⇌ acyl carrier protein + Stearoyl-CoA (n-C18:0CoA)  (cytoplasm)
   Genes: Proteus_vulgaris_CSUR_P1868__.RAST.CDS.2407

13. tetradecanoyl-ACP[acyl-carrier-protein] transferase, EC 2.3.1.180
   CoA + Myristoyl-ACP (n-C14:0ACP) ⇌ acyl carrier protein + Tetradecanoyl-CoA (n-C14:0CoA)  (cytoplasm)
   Genes: Proteus_vulgaris_CSUR_P1868__.RAST.CDS.2407

14. myristoyl-1-acylglycerol-3-phosphate O-acyltransferase, EC 2.3.1.51
   1-tetradecanoyl-sn-glycerol 3-phosphate + Tetradecanoyl-CoA (n-C14:0CoA) → CoA + 1,2-ditetradecanoyl-sn-glycerol 3-phosphate  (cytoplasm)
   Genes: Proteus_vulgaris_CSUR_P1868__.RAST.CDS.2619 or Proteus_vulgaris_CSUR_P1868__.RAST.CDS.2743

15. CDP-diacylglycerol synthetase (n-C14:0), EC 2.7.7.41
   CTP + H+ + 1,2-ditetradecanoyl-sn-glycerol 3-phosphate → CDP-1,2-ditetradecanoylglycerol + Diphosphate  (cytoplasm)
   Genes: Proteus_vulgaris_CSUR_P1868__.RAST.CDS.2744 or Proteus_vulgaris_CSUR_P1868__.RAST.CDS.2550

16. Phosphatidylglycerol synthase (n-C14:0), EC 2.7.8.5
   CDP-1,2-ditetradecanoylglycerol + Glycerol 3-phosphate → CMP + H+ + Phosphatidylglycerophosphate (ditetradecanoyl, n-C14:0)  (cytoplasm)
   Genes: Proteus_vulgaris_CSUR_P1868__.RAST.CDS.2890 or Proteus_vulgaris_CSUR_P1868__.RAST.CDS.2742 or Proteus_vulgaris_CSUR_P1868__.RAST.CDS.492 or Proteus_vulgaris_CSUR_P1868__.RAST.CDS.2889

17. phosphatidylglycerol phosphate phosphatase (n-C14:0), EC 3.1.3.27
   H2O + Phosphatidylglycerophosphate (ditetradecanoyl, n-C14:0) → Phosphatidylglycerol (ditetradecanoyl, n-C14:0) + phosphate  (cytoplasm)
   Genes: Proteus_vulgaris_CSUR_P1868__.RAST.CDS.81

18. myristoyl-cardiolipin synthase, EC 2.7.8.-
   2 Phosphatidylglycerol (ditetradecanoyl, n-C14:0) ⇌ cardiolipin (tetratetradecanoyl, n-C14:0) + Glycerol  (cytoplasm)
   Genes: Proteus_vulgaris_CSUR_P1868__.RAST.CDS.47

19. palmitoyl-cardiolipin synthase, EC 2.7.8.-
   2 Phosphatidylglycerol (dihexadecanoyl, n-C16:0) ⇌ cardiolipin (tetrahexadecanoyl, n-C16:0) + Glycerol  (cytoplasm)
   Genes: Proteus_vulgaris_CSUR_P1868__.RAST.CDS.47

20. stearoyl-cardiolipin synthase, EC 2.7.8.-
   2 Phosphatidylglycerol (dioctadecanoyl, n-C18:0) ⇌ cardiolipin (tetraoctadecanoyl, n-C18:0) + Glycerol  (cytoplasm)
   Genes: Proteus_vulgaris_CSUR_P1868__.RAST.CDS.47

21. anteisopentadecanoyl-cardiolipin synthase, EC 2.7.8.-
   2 Phosphatidylglycerol (12-methyl-tetradecanoyl, anteiso-C15) ⇌ cardiolipin (12-methyl-tetradecanoyl, anteiso-C15) + Glycerol  (cytoplasm)
   Genes: Proteus_vulgaris_CSUR_P1868__.RAST.CDS.47

22. anteisoheptadecanoyl-cardiolipin synthase, EC 2.7.8.-
   2 Phosphatidylglycerol (14-methyl-hexadecanoyl, anteiso-C17) ⇌ cardiolipin (14-methyl-hexadecanoyl, anteiso-C17) + Glycerol  (cytoplasm)
   Genes: Proteus_vulgaris_CSUR_P1868__.RAST.CDS.47

23. isotetradecanoyl-cardiolipin synthase, EC 2.7.8.-
   2 Phosphatidylglycerol (12-methyltridecanoyl, iso-C14) ⇌ cardiolipin (12-methyl-tridecanoyl, iso-C14) + Glycerol  (cytoplasm)
   Genes: Proteus_vulgaris_CSUR_P1868__.RAST.CDS.47

24. isopentadecanoyl-cardiolipin synthase, EC 2.7.8.-
   2 Phosphatidylglycerol (13-methyltetradecanoyl, iso-C15) ⇌ cardiolipin (13-methyl-tetradecanoyl, iso-C15) + Glycerol  (cytoplasm)
   Genes: Proteus_vulgaris_CSUR_P1868__.RAST.CDS.47

25. isohexadecanoyl-cardiolipin synthase, EC 2.7.8.-
   2 Phosphatidylglycerol (14-methylpentadecanoyl, iso-C16) ⇌ cardiolipin (14-methyl-pentadecanoyl, iso-C16) + Glycerol  (cytoplasm)
   Genes: Proteus_vulgaris_CSUR_P1868__.RAST.CDS.47

26. isoheptadecanoyl-cardiolipin synthase, EC 2.7.8.-
   2 Phosphatidylglycerol (15-methyl-hexadecanoyl, iso-C17) ⇌ cardiolipin (15-methyl-hexadecanoyl, iso-C17) + Glycerol  (cytoplasm)
   Genes: Proteus_vulgaris_CSUR_P1868__.RAST.CDS.47

27. Glycerol dehydrogenase, EC 1.1.1.6
   Glycerol + NAD+ → glycerone + H+ + NADH  (cytoplasm)
   Genes: Proteus_vulgaris_CSUR_P1868__.RAST.CDS.2316 or Proteus_vulgaris_CSUR_P1868__.RAST.CDS.3710

28. dihydroxyacetone kinase, EC 2.7.1.29
   ATP + glycerone → ADP + Dihydroxyacetone phosphate + H+  (cytoplasm)
   Genes: Proteus_vulgaris_CSUR_P1868__.RAST.CDS.228 or Proteus_vulgaris_CSUR_P1868__.RAST.CDS.229

29. Alkaline Phosphatase, EC 3.1.3.1
   Dihydroxyacetone phosphate + H2O → glycerone + phosphate  (cytoplasm)
   Genes: Proteus_vulgaris_CSUR_P1868__.RAST.CDS.1990 or Proteus_vulgaris_CSUR_P1868__.RAST.CDS.1311 or Proteus_vulgaris_CSUR_P1868__.RAST.CDS.1882

30. Glycerol-3-Phosphate Dehydrogenase (NAD), EC 1.1.1.94
   Glycerol 3-phosphate + NAD+ ⇌ Dihydroxyacetone phosphate + H+ + NADH  (cytoplasm)
   Genes: Proteus_vulgaris_CSUR_P1868__.RAST.CDS.3037

31. Glycerol Kinase, EC 2.7.1.30
   ATP + Glycerol → ADP + Glycerol 3-phosphate + H+  (cytoplasm)
   Genes: Proteus_vulgaris_CSUR_P1868__.RAST.CDS.3267

32. glycerol-3-phosphate acyltransferase (C12:0), EC 2.3.1.15
   Dodecanoyl-ACP (n-C12:0ACP) + Glycerol 3-phosphate → 1-acyl-sn-glycerol 3-phosphate(2-) + acyl carrier protein  (cytoplasm)
   Genes: Proteus_vulgaris_CSUR_P1868__.RAST.CDS.3693 or ((Proteus_vulgaris_CSUR_P1868__.RAST.CDS.2409 or Proteus_vulgaris_CSUR_P1868__.RAST.CDS.2410) and Proteus_vulgaris_CSUR_P1868__.RAST.CDS.2643)

33. 1-tetradecanoyl-sn-glycerol 3-phosphate O-acyltransferase (n-C12:0), EC 2.3.1.51
   1-acyl-sn-glycerol 3-phosphate(2-) + Dodecanoyl-ACP (n-C12:0ACP) → acyl carrier protein + 1,2-didodecanoyl-sn-glycerol 3-phosphate  (cytoplasm)
   Genes: Proteus_vulgaris_CSUR_P1868__.RAST.CDS.2743 or Proteus_vulgaris_CSUR_P1868__.RAST.CDS.2619

34. CDP-diacylglycerol synthetase (n-C12:0), EC 2.7.7.41
   CTP + H+ + 1,2-didodecanoyl-sn-glycerol 3-phosphate → CDP-1,2-didodecanoylglycerol + Diphosphate  (cytoplasm)
   Genes: Proteus_vulgaris_CSUR_P1868__.RAST.CDS.2550 or Proteus_vulgaris_CSUR_P1868__.RAST.CDS.2744

35. Phosphatidylglycerol synthase (n-C12:0), EC 2.7.8.5
   CDP-1,2-didodecanoylglycerol + Glycerol 3-phosphate → CMP + H+ + Phosphatidylglycerophosphate (didodecanoyl, n-C12:0)  (cytoplasm)
   Genes: Proteus_vulgaris_CSUR_P1868__.RAST.CDS.2742 or Proteus_vulgaris_CSUR_P1868__.RAST.CDS.2890 or Proteus_vulgaris_CSUR_P1868__.RAST.CDS.492 or Proteus_vulgaris_CSUR_P1868__.RAST.CDS.2889

36. phosphatidylglycerol phosphate phosphatase (n-C14:0), EC 3.1.3.27
   H2O + Phosphatidylglycerophosphate (didodecanoyl, n-C12:0) → Phosphatidylglycerol (didodecanoyl, n-C12:0) + phosphate  (cytoplasm)
   Genes: Proteus_vulgaris_CSUR_P1868__.RAST.CDS.81

37. Phosphatidylserine syntase (n-C12:0), EC 2.7.8.8
   CDP-1,2-didodecanoylglycerol + L-serine → CMP + H+ + phosphatidylserine (didodecanoyl, n-C12:0)  (cytoplasm)
   Genes: Proteus_vulgaris_CSUR_P1868__.RAST.CDS.2902

38. Phosphatidylserine decarboxylase (n-C12:0), EC 4.1.1.65
   H+ + phosphatidylserine (didodecanoyl, n-C12:0) → CO2 + phosphatidylethanolamine (didodecanoyl, n-C12:0)  (cytoplasm)
   Genes: Proteus_vulgaris_CSUR_P1868__.RAST.CDS.2061

39. Lysophospholipase L1 (2-acylglycerophosphotidate, n-C12:0), EC 3.1.1.5
   1-acyl-sn-glycerol 3-phosphate(2-) + H2O → laurate + Glycerol 3-phosphate + H+  (cytoplasm)
   Genes: Proteus_vulgaris_CSUR_P1868__.RAST.CDS.3551

40. glycerol-3-phosphate acyltransferase (C14:0), EC 2.3.1.15
   Glycerol 3-phosphate + Myristoyl-ACP (n-C14:0ACP) → 1-tetradecanoyl-sn-glycerol 3-phosphate + acyl carrier protein  (cytoplasm)
   Genes: Proteus_vulgaris_CSUR_P1868__.RAST.CDS.3693 or (Proteus_vulgaris_CSUR_P1868__.RAST.CDS.2643 and (Proteus_vulgaris_CSUR_P1868__.RAST.CDS.2409 or Proteus_vulgaris_CSUR_P1868__.RAST.CDS.2410))

41. 1-tetradecanoyl-sn-glycerol 3-phosphate O-acyltransferase (n-C14:0), EC 2.3.1.51
   1-tetradecanoyl-sn-glycerol 3-phosphate + Myristoyl-ACP (n-C14:0ACP) → acyl carrier protein + 1,2-ditetradecanoyl-sn-glycerol 3-phosphate  (cytoplasm)
   Genes: Proteus_vulgaris_CSUR_P1868__.RAST.CDS.2743 or Proteus_vulgaris_CSUR_P1868__.RAST.CDS.2619

42. Lysophospholipase L1 (2-acylglycerophosphotidate, n-C14:0), EC 3.1.1.5
   1-tetradecanoyl-sn-glycerol 3-phosphate + H2O → Glycerol 3-phosphate + H+ + tetradecanoate (n-C14:0)  (cytoplasm)
   Genes: Proteus_vulgaris_CSUR_P1868__.RAST.CDS.3551

43. glycerol-3-phosphate acyltransferase (C14:1), EC 2.3.1.15
   Glycerol 3-phosphate + cis-tetradec-7-enoyl-[acyl-carrier protein] (n-C14:1) → 1-tetradec-7-enoyl-sn-glycerol 3-phosphate + acyl carrier protein  (cytoplasm)
   Genes: Proteus_vulgaris_CSUR_P1868__.RAST.CDS.3693 or (Proteus_vulgaris_CSUR_P1868__.RAST.CDS.2643 and (Proteus_vulgaris_CSUR_P1868__.RAST.CDS.2409 or Proteus_vulgaris_CSUR_P1868__.RAST.CDS.2410))

44. 1-tetradec-7-enoyl-sn-glycerol 3-phosphate O-acyltransferase (n-C14:1), EC 2.3.1.51
   1-tetradec-7-enoyl-sn-glycerol 3-phosphate + cis-tetradec-7-enoyl-[acyl-carrier protein] (n-C14:1) → acyl carrier protein + 1,2-ditetradec-7-enoyl-sn-glycerol 3-phosphate  (cytoplasm)
   Genes: Proteus_vulgaris_CSUR_P1868__.RAST.CDS.2619 or Proteus_vulgaris_CSUR_P1868__.RAST.CDS.2743

45. CDP-diacylglycerol synthetase (n-C14:1), EC 2.7.7.41
   CTP + H+ + 1,2-ditetradec-7-enoyl-sn-glycerol 3-phosphate → CDP-1,2-ditetradec-7-enoylglycerol + Diphosphate  (cytoplasm)
   Genes: Proteus_vulgaris_CSUR_P1868__.RAST.CDS.2550 or Proteus_vulgaris_CSUR_P1868__.RAST.CDS.2744

46. Phosphatidylglycerol synthase (n-C14:1), EC 2.7.8.5
   CDP-1,2-ditetradec-7-enoylglycerol + Glycerol 3-phosphate → CMP + H+ + Phosphatidylglycerophosphate (ditetradec-7-enoyl, n-C14:1)  (cytoplasm)
   Genes: Proteus_vulgaris_CSUR_P1868__.RAST.CDS.2890 or Proteus_vulgaris_CSUR_P1868__.RAST.CDS.2742 or Proteus_vulgaris_CSUR_P1868__.RAST.CDS.2889 or Proteus_vulgaris_CSUR_P1868__.RAST.CDS.492

47. phosphatidylglycerol phosphate phosphatase (n-C14:1), EC 3.1.3.27
   H2O + Phosphatidylglycerophosphate (ditetradec-7-enoyl, n-C14:1) → Phosphatidylglycerol (ditetradec-7-enoyl, n-C14:1) + phosphate  (cytoplasm)
   Genes: Proteus_vulgaris_CSUR_P1868__.RAST.CDS.81

48. Phosphatidylserine syntase (n-C14:1), EC 2.7.8.8
   CDP-1,2-ditetradec-7-enoylglycerol + L-serine → CMP + H+ + phosphatidylserine (ditetradec-7-enoyl, n-C14:1)  (cytoplasm)
   Genes: Proteus_vulgaris_CSUR_P1868__.RAST.CDS.2902

49. Phosphatidylserine decarboxylase (n-C14:1), EC 4.1.1.65
   H+ + phosphatidylserine (ditetradec-7-enoyl, n-C14:1) → CO2 + phosphatidylethanolamine (ditetradec-7-enoyl, n-C14:1)  (cytoplasm)
   Genes: Proteus_vulgaris_CSUR_P1868__.RAST.CDS.2061

50. Lysophospholipase L1 (2-acylglycerophosphotidate, n-C14:1), EC 3.1.1.5
   1-tetradec-7-enoyl-sn-glycerol 3-phosphate + H2O → Glycerol 3-phosphate + H+ + tetradecenoate (n-C14:1)  (cytoplasm)
   Genes: Proteus_vulgaris_CSUR_P1868__.RAST.CDS.3551

51. glycerol-3-phosphate acyltransferase (C16:0), EC 2.3.1.15
   Glycerol 3-phosphate + Palmitoyl-ACP (n-C16:0ACP) → 1-hexadecanoyl-sn-glycerol 3-phosphate + acyl carrier protein  (cytoplasm)
   Genes: Proteus_vulgaris_CSUR_P1868__.RAST.CDS.3693 or ((Proteus_vulgaris_CSUR_P1868__.RAST.CDS.2410 or Proteus_vulgaris_CSUR_P1868__.RAST.CDS.2409) and Proteus_vulgaris_CSUR_P1868__.RAST.CDS.2643)

52. palmitoyl-1-acylglycerol-3-phosphate O-acyltransferase, EC 2.3.1.51
   1-hexadecanoyl-sn-glycerol 3-phosphate + Palmitoyl-CoA (n-C16:0CoA) → CoA + 1,2-dihexadecanoyl-sn-glycerol 3-phosphate  (cytoplasm)
   Genes: Proteus_vulgaris_CSUR_P1868__.RAST.CDS.2619 or Proteus_vulgaris_CSUR_P1868__.RAST.CDS.2743

53. CDP-diacylglycerol synthetase (n-C16:0), EC 2.7.7.41
   CTP + H+ + 1,2-dihexadecanoyl-sn-glycerol 3-phosphate → CDP-1,2-dihexadecanoylglycerol + Diphosphate  (cytoplasm)
   Genes: Proteus_vulgaris_CSUR_P1868__.RAST.CDS.2550 or Proteus_vulgaris_CSUR_P1868__.RAST.CDS.2744

54. Phosphatidylglycerol synthase (n-C16:0), EC 2.7.8.5
   CDP-1,2-dihexadecanoylglycerol + Glycerol 3-phosphate → CMP + H+ + Phosphatidylglycerophosphate (dihexadecanoyl, n-C16:0)  (cytoplasm)
   Genes: Proteus_vulgaris_CSUR_P1868__.RAST.CDS.2889 or Proteus_vulgaris_CSUR_P1868__.RAST.CDS.492 or Proteus_vulgaris_CSUR_P1868__.RAST.CDS.2742 or Proteus_vulgaris_CSUR_P1868__.RAST.CDS.2890

55. phosphatidylglycerol phosphate phosphatase (n-C16:0), EC 3.1.3.27
   H2O + Phosphatidylglycerophosphate (dihexadecanoyl, n-C16:0) → Phosphatidylglycerol (dihexadecanoyl, n-C16:0) + phosphate  (cytoplasm)
   Genes: Proteus_vulgaris_CSUR_P1868__.RAST.CDS.81

56. Phosphatidylserine syntase (n-C16:0), EC 2.7.8.8
   CDP-1,2-dihexadecanoylglycerol + L-serine → CMP + H+ + phosphatidylserine (dihexadecanoyl, n-C16:0)  (cytoplasm)
   Genes: Proteus_vulgaris_CSUR_P1868__.RAST.CDS.2902

57. Phosphatidylserine decarboxylase (n-C16:0), EC 4.1.1.65
   H+ + phosphatidylserine (dihexadecanoyl, n-C16:0) → CO2 + phosphatidylethanolamine (dihexadecanoyl, n-C16:0)  (cytoplasm)
   Genes: Proteus_vulgaris_CSUR_P1868__.RAST.CDS.2061

58. 1-hexadecanoyl-sn-glycerol 3-phosphate O-acyltransferase (n-C16:0), EC 2.3.1.51
   1-hexadecanoyl-sn-glycerol 3-phosphate + Palmitoyl-ACP (n-C16:0ACP) → acyl carrier protein + 1,2-dihexadecanoyl-sn-glycerol 3-phosphate  (cytoplasm)
   Genes: Proteus_vulgaris_CSUR_P1868__.RAST.CDS.2743 or Proteus_vulgaris_CSUR_P1868__.RAST.CDS.2619

59. Lysophospholipase L1 (2-acylglycerophosphotidate, n-C16:0), EC 3.1.1.5
   1-hexadecanoyl-sn-glycerol 3-phosphate + H2O → Glycerol 3-phosphate + H+ + Hexadecanoate (n-C16:0)  (cytoplasm)
   Genes: Proteus_vulgaris_CSUR_P1868__.RAST.CDS.3551

60. glycerol-3-phosphate acyltransferase (C16:1), EC 2.3.1.15
   Glycerol 3-phosphate + cis-hexadec-9-enoyl-[acyl-carrier protein] (n-C16:1) → 1-hexadec-9-enoyl-sn-glycerol 3-phosphate + acyl carrier protein  (cytoplasm)
   Genes: Proteus_vulgaris_CSUR_P1868__.RAST.CDS.3693 or ((Proteus_vulgaris_CSUR_P1868__.RAST.CDS.2409 or Proteus_vulgaris_CSUR_P1868__.RAST.CDS.2410) and Proteus_vulgaris_CSUR_P1868__.RAST.CDS.2643)

61. 1-hexadec-7-enoyl-sn-glycerol 3-phosphate O-acyltransferase (n-C16:1), EC 2.3.1.51
   1-hexadec-9-enoyl-sn-glycerol 3-phosphate + cis-hexadec-9-enoyl-[acyl-carrier protein] (n-C16:1) → acyl carrier protein + 1,2-dihexadec-9-enoyl-sn-glycerol 3-phosphate  (cytoplasm)
   Genes: Proteus_vulgaris_CSUR_P1868__.RAST.CDS.2743 or Proteus_vulgaris_CSUR_P1868__.RAST.CDS.2619

62. CDP-diacylglycerol synthetase (n-C16:1), EC 2.7.7.41
   CTP + H+ + 1,2-dihexadec-9-enoyl-sn-glycerol 3-phosphate → CDP-1,2-dihexadec-9-enoylglycerol + Diphosphate  (cytoplasm)
   Genes: Proteus_vulgaris_CSUR_P1868__.RAST.CDS.2744 or Proteus_vulgaris_CSUR_P1868__.RAST.CDS.2550

63. Phosphatidylglycerol synthase (n-C16:1), EC 2.7.8.5
   CDP-1,2-dihexadec-9-enoylglycerol + Glycerol 3-phosphate → CMP + H+ + Phosphatidylglycerophosphate (dihexadec-9-enoyl, n-C16:1)  (cytoplasm)
   Genes: Proteus_vulgaris_CSUR_P1868__.RAST.CDS.492 or Proteus_vulgaris_CSUR_P1868__.RAST.CDS.2889 or Proteus_vulgaris_CSUR_P1868__.RAST.CDS.2890 or Proteus_vulgaris_CSUR_P1868__.RAST.CDS.2742

64. phosphatidylglycerol phosphate phosphatase (n-C16:1), EC 3.1.3.27
   H2O + Phosphatidylglycerophosphate (dihexadec-9-enoyl, n-C16:1) → Phosphatidylglycerol (dihexadec-9-enoyl, n-C16:1) + phosphate  (cytoplasm)
   Genes: Proteus_vulgaris_CSUR_P1868__.RAST.CDS.81

65. Phosphatidylserine syntase (n-C16:1), EC 2.7.8.8
   CDP-1,2-dihexadec-9-enoylglycerol + L-serine → CMP + H+ + phosphatidylserine (dihexadec-9-enoyl, n-C16:1)  (cytoplasm)
   Genes: Proteus_vulgaris_CSUR_P1868__.RAST.CDS.2902

66. Phosphatidylserine decarboxylase (n-C16:1), EC 4.1.1.65
   H+ + phosphatidylserine (dihexadec-9-enoyl, n-C16:1) → CO2 + phosphatidylethanolamine (dihexadec-9enoyl, n-C16:1)  (cytoplasm)
   Genes: Proteus_vulgaris_CSUR_P1868__.RAST.CDS.2061

67. Lysophospholipase L1 (2-acylglycerophosphotidate, n-C16:1), EC 3.1.1.5
   1-hexadec-9-enoyl-sn-glycerol 3-phosphate + H2O → Glycerol 3-phosphate + H+ + Hexadecenoate (n-C16:1)  (cytoplasm)
   Genes: Proteus_vulgaris_CSUR_P1868__.RAST.CDS.3551

68. glycerol-3-phosphate acyltransferase (C18:0), EC 2.3.1.15
   Glycerol 3-phosphate + Octadecanoyl-ACP (n-C18:0ACP) → 1-octadecanoyl-sn-glycerol 3-phosphate + acyl carrier protein  (cytoplasm)
   Genes: Proteus_vulgaris_CSUR_P1868__.RAST.CDS.3693 or ((Proteus_vulgaris_CSUR_P1868__.RAST.CDS.2410 or Proteus_vulgaris_CSUR_P1868__.RAST.CDS.2409) and Proteus_vulgaris_CSUR_P1868__.RAST.CDS.2643)

69. stearoyl-1-acylglycerol-3-phosphate O-acyltransferase, EC 2.3.1.51
   1-octadecanoyl-sn-glycerol 3-phosphate + Stearoyl-CoA (n-C18:0CoA) → CoA + 1,2-dioctadecanoyl-sn-glycerol 3-phosphate  (cytoplasm)
   Genes: Proteus_vulgaris_CSUR_P1868__.RAST.CDS.2619 or Proteus_vulgaris_CSUR_P1868__.RAST.CDS.2743

70. CDP-diacylglycerol synthetase (n-C18:0), EC 2.7.7.41
   CTP + H+ + 1,2-dioctadecanoyl-sn-glycerol 3-phosphate → CDP-1,2-dioctadecanoylglycerol + Diphosphate  (cytoplasm)
   Genes: Proteus_vulgaris_CSUR_P1868__.RAST.CDS.2744 or Proteus_vulgaris_CSUR_P1868__.RAST.CDS.2550

71. Phosphatidylglycerol synthase (n-C18:0), EC 2.7.8.5
   CDP-1,2-dioctadecanoylglycerol + Glycerol 3-phosphate → CMP + H+ + Phosphatidylglycerophosphate (dioctadecanoyl, n-C18:0)  (cytoplasm)
   Genes: Proteus_vulgaris_CSUR_P1868__.RAST.CDS.492 or Proteus_vulgaris_CSUR_P1868__.RAST.CDS.2889 or Proteus_vulgaris_CSUR_P1868__.RAST.CDS.2742 or Proteus_vulgaris_CSUR_P1868__.RAST.CDS.2890

72. phosphatidylglycerol phosphate phosphatase (n-C18:0), EC 3.1.3.27
   H2O + Phosphatidylglycerophosphate (dioctadecanoyl, n-C18:0) → Phosphatidylglycerol (dioctadecanoyl, n-C18:0) + phosphate  (cytoplasm)
   Genes: Proteus_vulgaris_CSUR_P1868__.RAST.CDS.81

73. Phosphatidylserine syntase (n-C18:0), EC 2.7.8.8
   CDP-1,2-dioctadecanoylglycerol + L-serine → CMP + H+ + phosphatidylserine (dioctadecanoyl, n-C18:0)  (cytoplasm)
   Genes: Proteus_vulgaris_CSUR_P1868__.RAST.CDS.2902

74. Phosphatidylserine decarboxylase (n-C18:0), EC 4.1.1.65
   H+ + phosphatidylserine (dioctadecanoyl, n-C18:0) → CO2 + phosphatidylethanolamine (dioctadecanoyl, n-C18:0)  (cytoplasm)
   Genes: Proteus_vulgaris_CSUR_P1868__.RAST.CDS.2061

75. 1-octadecanoyl-sn-glycerol 3-phosphate O-acyltransferase (n-C18:0), EC 2.3.1.51
   1-octadecanoyl-sn-glycerol 3-phosphate + Octadecanoyl-ACP (n-C18:0ACP) → acyl carrier protein + 1,2-dioctadecanoyl-sn-glycerol 3-phosphate  (cytoplasm)
   Genes: Proteus_vulgaris_CSUR_P1868__.RAST.CDS.2619 or Proteus_vulgaris_CSUR_P1868__.RAST.CDS.2743

76. Lysophospholipase L1 (2-acylglycerophosphotidate, n-C18:0), EC 3.1.1.5
   1-octadecanoyl-sn-glycerol 3-phosphate + H2O → Glycerol 3-phosphate + H+ + octadecanoate (n-C18:0)  (cytoplasm)
   Genes: Proteus_vulgaris_CSUR_P1868__.RAST.CDS.3551

77. glycerol-3-phosphate acyltransferase (C18:1), EC 2.3.1.15
   Glycerol 3-phosphate + cis-octadec-11-enoyl-[acyl-carrier protein] (n-C18:1) → 1-octadec-11-enoyl-sn-glycerol 3-phosphate + acyl carrier protein  (cytoplasm)
   Genes: Proteus_vulgaris_CSUR_P1868__.RAST.CDS.3693 or ((Proteus_vulgaris_CSUR_P1868__.RAST.CDS.2409 or Proteus_vulgaris_CSUR_P1868__.RAST.CDS.2410) and Proteus_vulgaris_CSUR_P1868__.RAST.CDS.2643)

78. 1-octadec-7-enoyl-sn-glycerol 3-phosphate O-acyltransferase (n-C18:1), EC 2.3.1.51
   1-octadec-11-enoyl-sn-glycerol 3-phosphate + cis-octadec-11-enoyl-[acyl-carrier protein] (n-C18:1) → acyl carrier protein + 1,2-dioctadec-11-enoyl-sn-glycerol 3-phosphate  (cytoplasm)
   Genes: Proteus_vulgaris_CSUR_P1868__.RAST.CDS.2619 or Proteus_vulgaris_CSUR_P1868__.RAST.CDS.2743

79. CDP-diacylglycerol synthetase (n-C18:1), EC 2.7.7.41
   CTP + H+ + 1,2-dioctadec-11-enoyl-sn-glycerol 3-phosphate → CDP-1,2-dioctadec-11-enoylglycerol + Diphosphate  (cytoplasm)
   Genes: Proteus_vulgaris_CSUR_P1868__.RAST.CDS.2550 or Proteus_vulgaris_CSUR_P1868__.RAST.CDS.2744

80. Phosphatidylglycerol synthase (n-C18:1), EC 2.7.8.5
   CDP-1,2-dioctadec-11-enoylglycerol + Glycerol 3-phosphate → CMP + H+ + Phosphatidylglycerophosphate (dioctadec-11-enoyl, n-C18:1)  (cytoplasm)
   Genes: Proteus_vulgaris_CSUR_P1868__.RAST.CDS.2889 or Proteus_vulgaris_CSUR_P1868__.RAST.CDS.492 or Proteus_vulgaris_CSUR_P1868__.RAST.CDS.2742 or Proteus_vulgaris_CSUR_P1868__.RAST.CDS.2890

81. phosphatidylglycerol phosphate phosphatase (n-C18:1), EC 3.1.3.27
   H2O + Phosphatidylglycerophosphate (dioctadec-11-enoyl, n-C18:1) → Phosphatidylglycerol (dioctadec-11-enoyl, n-C18:1) + phosphate  (cytoplasm)
   Genes: Proteus_vulgaris_CSUR_P1868__.RAST.CDS.81

82. Phosphatidylserine syntase (n-C18:1), EC 2.7.8.8
   CDP-1,2-dioctadec-11-enoylglycerol + L-serine → CMP + H+ + phosphatidylserine (dioctadec-11-enoyl, n-C18:1)  (cytoplasm)
   Genes: Proteus_vulgaris_CSUR_P1868__.RAST.CDS.2902

83. Phosphatidylserine decarboxylase (n-C18:1), EC 4.1.1.65
   H+ + phosphatidylserine (dioctadec-11-enoyl, n-C18:1) → CO2 + phosphatidylethanolamine (dioctadec-11-enoyl, n-C18:1)  (cytoplasm)
   Genes: Proteus_vulgaris_CSUR_P1868__.RAST.CDS.2061

84. Lysophospholipase L1 (2-acylglycerophosphotidate, n-C18:1), EC 3.1.1.5
   1-octadec-11-enoyl-sn-glycerol 3-phosphate + H2O → Glycerol 3-phosphate + H+ + octadecenoate (n-C18:1)  (cytoplasm)
   Genes: Proteus_vulgaris_CSUR_P1868__.RAST.CDS.3551

85. anteisopentadecanoyl-glycerol-3-phosphate O-acyltransferase, EC 2.3.1.15
   fa4coa,Anteiso-C15:0 CoA Anteisopentadecanoyl-CoA + Glycerol 3-phosphate + H+ → 1-anteisopentadecanoyl-sn-glycerol 3-phosphate (12-methyl-tetradecanoyl, anteiso-C15) + CoA  (cytoplasm)
   Genes: Proteus_vulgaris_CSUR_P1868__.RAST.CDS.3693 or ((Proteus_vulgaris_CSUR_P1868__.RAST.CDS.2410 or Proteus_vulgaris_CSUR_P1868__.RAST.CDS.2409) and Proteus_vulgaris_CSUR_P1868__.RAST.CDS.2643)

86. anteisopentadecanoyl-1-acylglycerol-3-phosphate O-acyltransferase, EC 2.3.1.51
   1-anteisopentadecanoyl-sn-glycerol 3-phosphate (12-methyl-tetradecanoyl, anteiso-C15) + fa4coa,Anteiso-C15:0 CoA Anteisopentadecanoyl-CoA → CoA + H+ + 1,2-dianteisopentadecanoyl-sn-glycerol 3-phosphate (12-methyl-tetradecanoyl, anteiso-C15)  (cytoplasm)
   Genes: Proteus_vulgaris_CSUR_P1868__.RAST.CDS.2619 or Proteus_vulgaris_CSUR_P1868__.RAST.CDS.2743

87. anteisopentadecanoyl-phosphatidate cytidylyltransferase, EC 2.7.7.41
   CTP + H+ + 1,2-dianteisopentadecanoyl-sn-glycerol 3-phosphate (12-methyl-tetradecanoyl, anteiso-C15) → CDP-1,2-dianteisopentadecanoylglycerol (12-methyl-tetradecanoyl, anteiso-C15) + Diphosphate  (cytoplasm)
   Genes: Proteus_vulgaris_CSUR_P1868__.RAST.CDS.2744 or Proteus_vulgaris_CSUR_P1868__.RAST.CDS.2550

88. anteisopentadecanoyl-CDPdiacylglycerolsn-glycerol-3-phosphate 3-phosphatidyltransferase, EC 2.7.8.5
   CDP-1,2-dianteisopentadecanoylglycerol (12-methyl-tetradecanoyl, anteiso-C15) + Glycerol 3-phosphate → CMP + H+ + Phosphatidylglycerophosphate (12-methyl-tetradecanoyl, anteiso-C15)  (cytoplasm)
   Genes: Proteus_vulgaris_CSUR_P1868__.RAST.CDS.2742 or Proteus_vulgaris_CSUR_P1868__.RAST.CDS.2890 or Proteus_vulgaris_CSUR_P1868__.RAST.CDS.2889 or Proteus_vulgaris_CSUR_P1868__.RAST.CDS.492

89. anteisopentadecanoyl-Phosphatidylglycerophosphate phosphohydrolase, EC 3.1.3.27
   H2O + Phosphatidylglycerophosphate (12-methyl-tetradecanoyl, anteiso-C15) → Phosphatidylglycerol (12-methyl-tetradecanoyl, anteiso-C15) + phosphate  (cytoplasm)
   Genes: Proteus_vulgaris_CSUR_P1868__.RAST.CDS.81

90. anteisopentadecanoyl-CDPdiacylglycerol-serine O-phosphatidyltransferase, EC 2.7.8.8
   CDP-1,2-dianteisopentadecanoylglycerol (12-methyl-tetradecanoyl, anteiso-C15) + L-serine → CMP + H+ + Phosphatidylserine (12-methyl-tetradecanoyl, anteiso-C15)  (cytoplasm)
   Genes: Proteus_vulgaris_CSUR_P1868__.RAST.CDS.2902

91. anteisopentadecanoyl-phosphatidylserine decarboxylase, EC 4.1.1.65
   H+ + Phosphatidylserine (12-methyl-tetradecanoyl, anteiso-C15) → CO2 + Phosphatidylethanolamine (12-methyl-tetradecanoyl, anteiso-C15)  (cytoplasm)
   Genes: Proteus_vulgaris_CSUR_P1868__.RAST.CDS.2061

92. anteisoheptadecanoyl-glycerol-3-phosphate O-acyltransferase, EC 2.3.1.15
   fa12coa,Anteiso-C17:0 CoA Anteisoheptadecanoyl-CoA + Glycerol 3-phosphate → 1-anteisoheptadecanoyl-sn-glycerol 3-phosphate (14-methyl-hexadecanoyl, anteiso-C17) + CoA  (cytoplasm)
   Genes: Proteus_vulgaris_CSUR_P1868__.RAST.CDS.3693 or ((Proteus_vulgaris_CSUR_P1868__.RAST.CDS.2410 or Proteus_vulgaris_CSUR_P1868__.RAST.CDS.2409) and Proteus_vulgaris_CSUR_P1868__.RAST.CDS.2643)

93. anteisoheptadecanoyl-1-acylglycerol-3-phosphate O-acyltransferase, EC 2.3.1.51
   1-anteisoheptadecanoyl-sn-glycerol 3-phosphate (14-methyl-hexadecanoyl, anteiso-C17) + fa12coa,Anteiso-C17:0 CoA Anteisoheptadecanoyl-CoA → CoA + 1,2-dianteisoheptadecanoyl-sn-glycerol 3-phosphate (14-methyl-hexadecanoyl, anteiso-C17)  (cytoplasm)
   Genes: Proteus_vulgaris_CSUR_P1868__.RAST.CDS.2743 or Proteus_vulgaris_CSUR_P1868__.RAST.CDS.2619

94. anteisoheptadecanoyl-phosphatidate cytidylyltransferase, EC 2.7.7.41
   CTP + H+ + 1,2-dianteisoheptadecanoyl-sn-glycerol 3-phosphate (14-methyl-hexadecanoyl, anteiso-C17) → CDP-1,2-dianteisoheptadecanoylglycerol (14-methyl-hexadecanoyl, anteiso-C17) + Diphosphate  (cytoplasm)
   Genes: Proteus_vulgaris_CSUR_P1868__.RAST.CDS.2744 or Proteus_vulgaris_CSUR_P1868__.RAST.CDS.2550